Organism: Brachypodium distachyon
Source: MapMan bin assignment (PLAZA 5.0)

Genes assigned to this bin (4):
- LOC100838449 (glycine-rich protein 2)
- LOC100837495 (glycine-rich protein 2)
- LOC100828678 (glycine-rich protein 2)
- LOC100834082 (glycine-rich protein 2)

MapMan bin: RNA processing > RNA chaperone activities > RNA chaperone (CSP)
Identifier: 16.7.1
Parent bin: RNA processing > RNA chaperone activities
